Organism: Pseudomonas poae. Proteins placed by automatic annotation (unreviewed entries).

Sub-pathway: pyridoxal 5'-phosphate from pyridoxal
Step 1 of 1: pyridoxal kinase (EC 2.7.1.35). Genes: pdxY (CQZ99_06325, A0A2S9EWI8)
  pyridoxal + ATP = pyridoxal 5'-phosphate + ADP + H(+) [RHEA:10224]

Sub-pathway: pyridoxal 5'-phosphate from pyridoxine 5'-phosphate
Step 1 of 1: pyridoxal 5'-phosphate synthase (EC 1.4.3.5). Genes: pdxH (CQZ99_21725, A0A2S9EDJ6)
  pyridoxine 5'-phosphate + O2 = pyridoxal 5'-phosphate + H2O2 [RHEA:15149]
  pyridoxamine 5'-phosphate + O2 + H2O = pyridoxal 5'-phosphate + H2O2 + NH4(+) [RHEA:15817]

Pathway: pyridoxal 5'-phosphate salvage (cofactor metabolism) in Pseudomonas poae.
